Histidine metabolism - Rhizobium binxianense
KEGG pathway rbin00340
Organism: Rhizobium binxianense (Prokaryotes > Bacteria > Alphaproteobacteria > Rhizobium)
Derived from the reference map by orthology, which does not show that the pathway is active here.
Class: Metabolism > Amino acid metabolism

[Histidine biosynthesis, PRPP => histidine (module M00026, complete in this genome)]
1) 5-Phospho-alpha-D-ribose 1-diphosphate <=> 1-(5-Phospho-D-ribosyl)-ATP. 1-(5-Phospho-D-ribosyl)-ATP + Diphosphate <=> ATP + 5-Phospho-alpha-D-ribose 1-diphosphate (R01071, EC 2.4.2.17). Catalysed by ATP phosphoribosyltransferase: hisG (PO860_02385); ATP phosphoribosyltransferase regulatory subunit: PO860_02380.
2) 1-(5-Phospho-D-ribosyl)-ATP => Phosphoribosyl-AMP. 1-(5-Phospho-D-ribosyl)-ATP + H2O <=> Phosphoribosyl-AMP + Diphosphate (R04035, EC 3.6.1.31). Catalysed by phosphoribosyl-ATP pyrophosphohydrolase: PO860_20475.
3) Phosphoribosyl-AMP => 5-(5-Phospho-D-ribosylaminoformimino)-1-(5-phosphoribosyl)-imidazole-4-carboxamide. Phosphoribosyl-AMP + H2O <=> 5-(5-Phospho-D-ribosylaminoformimino)-1-(5-phosphoribosyl)-imidazole-4-carboxamide (R04037, EC 3.5.4.19). Catalysed by phosphoribosyl-AMP cyclohydrolase: hisI (PO860_09450).
4) 5-(5-Phospho-D-ribosylaminoformimino)-1-(5-phosphoribosyl)-imidazole-4-carboxamide <=> N-(5'-Phospho-D-1'-ribulosylformimino)-5-amino-1-(5''-phospho-D-ribosyl)-4-imidazolecarboxamide (R04640, EC 5.3.1.16). Catalysed by phosphoribosylformimino-5-aminoimidazole carboxamide ribotide isomerase: hisA (PO860_20485).
5) N-(5'-Phospho-D-1'-ribulosylformimino)-5-amino-1-(5''-phospho-D-ribosyl)-4-imidazolecarboxamide => D-erythro-1-(Imidazol-4-yl)glycerol 3-phosphate. N-(5'-Phospho-D-1'-ribulosylformimino)-5-amino-1-(5''-phospho-D-ribosyl)-4-imidazolecarboxamide + L-Glutamine <=> D-erythro-1-(Imidazol-4-yl)glycerol 3-phosphate + 1-(5'-Phosphoribosyl)-5-amino-4-imidazolecarboxamide + L-Glutamate (R04558, EC 4.3.2.10). Catalysed by imidazole glycerol-phosphate synthase subunit HisF: hisF (PO860_20480); imidazole glycerol-phosphate synthase subunit HisH: hisH (PO860_20500).
6) D-erythro-1-(Imidazol-4-yl)glycerol 3-phosphate => 3-(Imidazol-4-yl)-2-oxopropyl phosphate. D-erythro-1-(Imidazol-4-yl)glycerol 3-phosphate <=> 3-(Imidazol-4-yl)-2-oxopropyl phosphate + H2O (R03457, EC 4.2.1.19). Catalysed by imidazoleglycerol-phosphate dehydratase: hisB (PO860_20510).
7) 3-(Imidazol-4-yl)-2-oxopropyl phosphate <=> L-Histidinol phosphate. L-Histidinol phosphate + 2-Oxoglutarate <=> 3-(Imidazol-4-yl)-2-oxopropyl phosphate + L-Glutamate (R03243, EC 2.6.1.9). Catalysed by histidinol-phosphate aminotransferase: PO860_05030, hisC (PO860_18585), hisC (PO860_19765).
8) L-Histidinol phosphate => L-Histidinol. L-Histidinol phosphate + H2O <=> L-Histidinol + Orthophosphate (R03013, EC 3.1.3.15). Catalysed by histidinol-phosphatase: hisN (PO860_17210).
9) L-Histidinol => L-Histidinal. L-Histidinol + NAD+ <=> L-Histidinal + NADH + H+ (R03012, EC 1.1.1.23). Catalysed by histidinol dehydrogenase: hisD (PO860_01235).
10) L-Histidinal => L-Histidine. L-Histidinal + H2O + NAD+ <=> L-Histidine + NADH + H+ (R01163, EC 1.1.1.23). Catalysed by histidinol dehydrogenase: hisD.

[Further reactions]
L-Histidine => Urocanate. L-Histidine <=> Urocanate + Ammonia (R01168, EC 4.3.1.3). Catalysed by histidine ammonia-lyase: PO860_22205.
Urocanate => 4-Imidazolone-5-propanoate. 4-Imidazolone-5-propanoate <=> Urocanate + H2O (R02914, EC 4.2.1.49). Catalysed by urocanate hydratase: PO860_22180.
L-Glutamate + L-Cysteine => gamma-L-Glutamyl-L-cysteine. ATP + L-Glutamate + L-Cysteine <=> ADP + Orthophosphate + gamma-L-Glutamyl-L-cysteine (R00894, EC 6.3.2.2). Catalysed by glutamate---cysteine ligase: PO860_02265.
N-Methylhistamine => Methylimidazole acetaldehyde. N-Methylhistamine + H2O + Oxygen <=> Methylimidazole acetaldehyde + Ammonia + Hydrogen peroxide (R04674, EC 1.4.3.4). Catalysed by monoamine oxidase: PO860_07995.

[Modules complete in this genome]
Histidine biosynthesis, PRPP => histidine (M00026)
